Organism: Chenopodium quinoa
Source: MapMan bin assignment (MapMan store resource 546)

Genes assigned to this bin (6):
aur62009238-ra, aur62022197-ra, aur62041965-ra, aur62019504-ra, aur62036134-ra, aur62031902-ra

MapMan bin: Chromatin organisation > DNA methylation > RNA-directed DNA methylation (RdDM) pathway > RNA polymerase-IV-positioning factor (SHH)
Identifier: 12.5.1.6
Parent bin: Chromatin organisation > DNA methylation > RNA-directed DNA methylation (RdDM) pathway
